Ubiquinone biosynthesis in Roseibium marinum

Class: Cofactor biosynthesis. Proteins placed by automatic annotation (unreviewed entries).

Member: 4-hydroxybenzoate polyprenyltransferase (EC 2.5.1.39). Genes: ubiA (CLV41_1011156, A0A2S3V423)
  all-trans-octaprenyl diphosphate + 4-hydroxybenzoate = 4-hydroxy-3-(all-trans-octaprenyl)benzoate + diphosphate [RHEA:27782]
Member: 2-methoxy-6-polyprenyl-1,4-benzoquinol methylase (EC 2.1.1.201); demethylmenaquinone methyltransferase (EC 2.1.1.163). Genes: ubiE (CLV41_101419, A0A2S3V2R3)
  a 2-methoxy-6-(all-trans-polyprenyl)benzene-1,4-diol + S-adenosyl-L-methionine = a 5-methoxy-2-methyl-3-(all-trans-polyprenyl)benzene-1,4-diol + S-adenosyl-L-homocysteine + H(+) [RHEA:28286]
  a 2-demethylmenaquinol + S-adenosyl-L-methionine = a menaquinol + S-adenosyl-L-homocysteine + H(+) [RHEA:42640]
Member: 3-demethylubiquinol 3-O-methyltransferase (EC 2.1.1.64); 2-polyprenyl-6-hydroxyphenol methylase (EC 2.1.1.222). Genes: ubiG (CLV41_10625, A0A2S3US78)
  a 3-demethylubiquinol + S-adenosyl-L-methionine = a ubiquinol + S-adenosyl-L-homocysteine + H(+) [RHEA:44380]
  a 3-(all-trans-polyprenyl)benzene-1,2-diol + S-adenosyl-L-methionine = a 2-methoxy-6-(all-trans-polyprenyl)phenol + S-adenosyl-L-homocysteine + H(+) [RHEA:31411]
Other members. Genes: ubiU (CLV41_12218, A0A2S3UJ61), ubiV (CLV41_12219, A0A2S3UJR2), CLV41_1077 (A0A2S3UQY7), CLV41_102261 (A0A2S3UYT6), CLV41_101420 (A0A2S3V268)
